Organism: Lonicera japonica
Source: MapMan bin assignment (PLAZA 5.0)

Genes assigned to this bin (2):
- Lj5C198T18
- Lj5A198T89

MapMan bin: Vesicle trafficking > Golgi-ER retrograde trafficking > Coat protein I (COPI) coatomer machinery > coat protein complex > cargo adaptor F-subcomplex > subunit gamma
Identifier: 22.2.1.1.4.2
Parent bin: Vesicle trafficking > Golgi-ER retrograde trafficking > Coat protein I (COPI) coatomer machinery > coat protein complex > cargo adaptor F-subcomplex
